EMBL GEMs Roseivirga echinicomitans KMM 6058: Glycine and Serine Metabolism
Organism: Roseivirga echinicomitans KMM 6058
8 reactions and 11 genes.
The model file names no subsystems; reactions are grouped by the subsystem or pathway that their identifiers have in BiGG, VMH, KEGG or MetaCyc, so a group may be only a fragment of its pathway.

1. D-serine dehydrogenase (DSERDHr)
   NADP+ + D-Serine ⇌ 2-Aminomalonate semialdehyde + H+ + NADPH  (cytosol)
   Genes: WP_068417446.1

2. L-serine dehydrogenase (LSERDHr), EC 1.1.1.276
   NADP+ + L-Serine ⇌ 2-Aminomalonate semialdehyde + H+ + NADPH  (cytosol)
   Genes: WP_068416930.1 or WP_068417446.1

3. Glycine hydroxymethyltransferase, reversible (GHMT2r), EC 2.1.2.1
   L-Serine + 5,6,7,8-Tetrahydrofolate ⇌ Glycine + H2O + 5,10-Methylenetetrahydrofolate  (cytosol)
   Genes: WP_068410173.1

4. Glycine C-acetyltransferase (GLYAT), EC 2.3.1.37
   Acetyl-CoA + Glycine ⇌ L-2-Amino-3-oxobutanoate + CoA  (cytosol)
   Genes: WP_068414444.1 or WP_068419096.1

5. Glycerate kinase (GLYCK2), EC 2.7.1.31
   ATP + (R)-Glycerate → D-Glycerate 2-phosphate + ADP + H+  (cytosol)

6. Phosphoglycerate dehydrogenase (PGCD), EC 1.1.1.95
   3-Phospho-D-glycerate + NAD+ → 3-Phosphohydroxypyruvate + H+ + NADH  (cytosol)
   Genes: WP_068412073.1 or WP_068412150.1 or WP_068415221.1

7. Phosphoserine transaminase (PSERT), EC 2.6.1.52
   3-Phosphohydroxypyruvate + L-Glutamate → 2-Oxoglutarate + O-Phospho-L-serine  (cytosol)
   Genes: WP_068416866.1

8. L-serine deaminase (SERD_L), EC 4.3.1.19
   L-Serine → Ammonium + Pyruvate  (cytosol)
   Genes: WP_068412500.1 and WP_068415235.1